Lysosome - Diabrotica virgifera virgifera (western corn rootworm)
KEGG pathway dvv04142
Organism: Diabrotica virgifera virgifera (western corn rootworm) (Eukaryotes > Animals > Insects > Coleoptera)
Derived from the reference map by orthology, which does not show that the pathway is active here.
Class: Cellular Processes > Transport and catabolism

[Genes]
Vha100-2 (114334513): V-type proton ATPase 116 kDa subunit a 1 [K02154]
Vha100-1 (114344906): V-type proton ATPase 116 kDa subunit a 1 isoform X1 [K02154]
VhaAC39-1 (114337042): V-type proton ATPase subunit d [K02146]
VhaSFD (114341213): V-type proton ATPase subunit H isoform X1 [K02144]
VhaAC45 (114343773): V-type proton ATPase subunit S1 [K03662]
Vha16-1 (114343248): V-type proton ATPase 16 kDa proteolipid subunit c [K02155]
VhaPPA1-1 (114325264): V-type proton ATPase 21 kDa proteolipid subunit c'' [K03661]
Atp6v0b (114333021): V-type proton ATPase 21 kDa proteolipid subunit c'' [K03661]
Rbcn-3A (114335387): dmX-like protein 1 isoform X1 [K24155]
Rbcn-3B (114338584): WD repeat-containing protein 7 isoform X1 [K24738]
mtd (114336519): oxidation resistance protein 1 isoform X1 [K25442]
114333388: cathepsin B [K01363; EC 3.4.22.1]
114345135: cathepsin B [K01363; EC 3.4.22.1]
126880412: cathepsin B-like [K01363; EC 3.4.22.1]
126880413: cathepsin B-like [K01363; EC 3.4.22.1]
126880415: cathepsin B-like isoform X1 [K01363; EC 3.4.22.1]
126880416: cathepsin B-like [K01363; EC 3.4.22.1]
126880417: cathepsin B-like [K01363; EC 3.4.22.1]
114348849: lysosomal aspartic protease [K01379; EC 3.4.23.5]
126879633: cathepsin D-like [K01379; EC 3.4.23.5]
126887461: lysosomal aspartic protease-like [K01379; EC 3.4.23.5]
126891651: uncharacterized protein LOC126891651 [K01379; EC 3.4.23.5]
126892051: lysosomal aspartic protease-like [K01379; EC 3.4.23.5]
126892052: cathepsin D-like [K01379; EC 3.4.23.5]
126892053: uncharacterized protein LOC126892053 [K01379; EC 3.4.23.5]
126892054: LOW QUALITY PROTEIN: uncharacterized protein LOC126892054 [K01379; EC 3.4.23.5]
126892056: uncharacterized protein LOC126892056 [K01379; EC 3.4.23.5]
114324171: uncharacterized protein LOC114324171 [K01371; EC 3.4.22.38]
114335561: procathepsin L [K01371; EC 3.4.22.38]
126892061: cathepsin L-like proteinase [K01371; EC 3.4.22.38]
126893277: cathepsin L-like proteinase [K01371; EC 3.4.22.38]
114325524: cathepsin L-like proteinase [K01365; EC 3.4.22.15]
114326560: cathepsin L-like proteinase isoform X1 [K01365; EC 3.4.22.15]
114327982: cathepsin L-like proteinase isoform X1 [K01365; EC 3.4.22.15]
114328826: cathepsin L [K01365; EC 3.4.22.15]
114333231: procathepsin L-like [K01365; EC 3.4.22.15]
114333232: procathepsin L [K01365; EC 3.4.22.15]
114333233: procathepsin L [K01365; EC 3.4.22.15]
114333234: procathepsin L-like [K01365; EC 3.4.22.15]
114333235: procathepsin L isoform X1 [K01365; EC 3.4.22.15]
114335560: procathepsin L [K01365; EC 3.4.22.15]
114335563: crustapain isoform X1 [K01365; EC 3.4.22.15]
114337600: cathepsin L-like proteinase isoform X1 [K01365; EC 3.4.22.15]
114337601: cathepsin L-like proteinase [K01365; EC 3.4.22.15]
114337602: cathepsin L-like proteinase [K01365; EC 3.4.22.15]
114337604: cathepsin L-like proteinase [K01365; EC 3.4.22.15]
114337606: cathepsin L-like proteinase [K01365; EC 3.4.22.15]
114337607: cathepsin L-like proteinase [K01365; EC 3.4.22.15]
114337610: procathepsin L-like [K01365; EC 3.4.22.15]
114337706: cathepsin L-like proteinase [K01365; EC 3.4.22.15]
114342231: cathepsin L-like proteinase [K01365; EC 3.4.22.15]
114349428: digestive cysteine proteinase 3 [K01365; EC 3.4.22.15]
126879281: procathepsin L-like [K01365; EC 3.4.22.15]
126880036: cathepsin L-like proteinase [K01365; EC 3.4.22.15]
126880037: cathepsin L-like proteinase [K01365; EC 3.4.22.15]
126881858: cathepsin L-like proteinase [K01365; EC 3.4.22.15]
126884568: cathepsin L-like proteinase [K01365; EC 3.4.22.15]
126884569: cathepsin L-like proteinase [K01365; EC 3.4.22.15]
126885879: procathepsin L-like [K01365; EC 3.4.22.15]
126885880: procathepsin L-like [K01365; EC 3.4.22.15]
126885881: uncharacterized protein LOC126885881 [K01365; EC 3.4.22.15]
126888817: cathepsin L-like proteinase [K01365; EC 3.4.22.15]
114326006: cathepsin O-like [K01374; EC 3.4.22.42]
126884025: cathepsin L-like proteinase [K01375; EC 3.4.22.43]
114324431: probable maltase-glucoamylase 2 isoform X1 [K12316; EC 3.2.1.20]
114342975: lysosomal alpha-glucosidase-like isoform X1 [K12316; EC 3.2.1.20]
114326283: lysosomal acid glucosylceramidase [K01201; EC 3.2.1.45]
114331529: putative glucosylceramidase 3 [K01201; EC 3.2.1.45]
114333882: lysosomal acid glucosylceramidase isoform X1 [K01201; EC 3.2.1.45]
114333883: lysosomal acid glucosylceramidase-like [K01201; EC 3.2.1.45]
114347524: lysosomal acid glucosylceramidase [K01201; EC 3.2.1.45]
126886789: lysosomal acid glucosylceramidase-like [K01201; EC 3.2.1.45]
126886790: putative glucosylceramidase 3 [K01201; EC 3.2.1.45]
126886791: lysosomal acid glucosylceramidase-like [K01201; EC 3.2.1.45]
126886792: putative glucosylceramidase 4 [K01201; EC 3.2.1.45]
114330652: alpha-L-iduronidase [K01217; EC 3.2.1.76]
114326855: alpha-N-acetylgalactosaminidase [K01204; EC 3.2.1.49]
126885712: alpha-N-acetylglucosaminidase isoform X1 [K01205; EC 3.2.1.50]
114339911: beta-glucuronidase [K01195; EC 3.2.1.31]
114339938: beta-glucuronidase [K01195; EC 3.2.1.31]
114339948: beta-glucuronidase-like isoform X1 [K01195; EC 3.2.1.31]
114339960: beta-glucuronidase isoform X2 [K01195; EC 3.2.1.31]
114326481: alpha-L-fucosidase isoform X1 [K01206; EC 3.2.1.51]
114326482: alpha-L-fucosidase [K01206; EC 3.2.1.51]
114329869: beta-hexosaminidase subunit beta [K12373; EC 3.2.1.52]
114329988: beta-hexosaminidase subunit beta [K12373; EC 3.2.1.52]
Hexo1 (126888032): chitooligosaccharidolytic beta-N-acetylglucosaminidase [K12373; EC 3.2.1.52]
Hexo2 (126890654): chitooligosaccharidolytic beta-N-acetylglucosaminidase [K12373; EC 3.2.1.52]
114327793: beta-mannosidase [K01192; EC 3.2.1.25]
126883105: beta-mannosidase-like [K01192; EC 3.2.1.25]
114332053: lysosomal alpha-mannosidase isoform X1 [K12311; EC 3.2.1.24]
114332056: lysosomal alpha-mannosidase [K12311; EC 3.2.1.24]
114332057: lysosomal alpha-mannosidase [K12311; EC 3.2.1.24]
114332063: lysosomal alpha-mannosidase isoform X1 [K12311; EC 3.2.1.24]
LManII (126892010): lysosomal alpha-mannosidase isoform X1 [K12311; EC 3.2.1.24]
114329413: hyaluronidase-like [K01197; EC 3.2.1.35]
114325917: arylsulfatase B-like [K01135; EC 3.1.6.12]
114329930: arylsulfatase J-like [K01135; EC 3.1.6.12]
114332397: arylsulfatase J [K01135; EC 3.1.6.12]
126880258: arylsulfatase B-like isoform X1 [K01135; EC 3.1.6.12]
114333312: N-acetylglucosamine-6-sulfatase-like [K01137; EC 3.1.6.14]
126884187: iduronate 2-sulfatase [K01136; EC 3.1.6.13]
114332127: N-sulphoglucosamine sulphohydrolase [K01565; EC 3.10.1.1]
114325527: lipase member N-like [K01052; EC 3.1.1.13]
114329266: lipase 3 [K01052; EC 3.1.1.13]
114329267: uncharacterized protein LOC114329267 isoform X1 [K01052; EC 3.1.1.13]
114331074: lipase 3 [K01052; EC 3.1.1.13]
114332605: lipase 3 isoform X1 [K01052; EC 3.1.1.13]
114332822: lipase 3-like [K01052; EC 3.1.1.13]
114332823: lipase 3-like [K01052; EC 3.1.1.13]
114332825: lipase 3-like [K01052; EC 3.1.1.13]
114332826: lipase 3-like [K01052; EC 3.1.1.13]
114332828: lipase 3-like isoform X1 [K01052; EC 3.1.1.13]
114332855: lipase 1-like isoform X1 [K01052; EC 3.1.1.13]
114332857: lipase 1-like [K01052; EC 3.1.1.13]
114344325: lipase 3 [K01052; EC 3.1.1.13]
126884450: lipase 3-like [K01052; EC 3.1.1.13]
126886993: lipase member J-like [K01052; EC 3.1.1.13]
126888194: lipase 3-like [K01052; EC 3.1.1.13]
126889536: lipase 3-like [K01052; EC 3.1.1.13]
126889539: lipase 3-like [K01052; EC 3.1.1.13]
126889623: gastric triacylglycerol lipase-like [K01052; EC 3.1.1.13]
126889763: lipase 3-like isoform X1 [K01052; EC 3.1.1.13]
126890735: lipase 3-like [K01052; EC 3.1.1.13]
126891825: lipase 3-like isoform X1 [K01052; EC 3.1.1.13]
126892043: lipase member N-like isoform X1 [K01052; EC 3.1.1.13]
114324606: phospholipase A2 group XV [K06129; EC 3.1.1.5]
126892437: plancitoxin-1 isoform X1 [K01158; EC 3.1.22.1]
114330544: prostatic acid phosphatase [K14410; EC 3.1.3.2]
114330545: testicular acid phosphatase homolog [K14410; EC 3.1.3.2]
114330546: prostatic acid phosphatase [K14410; EC 3.1.3.2]
114331695: lysosomal acid phosphatase-like [K14410; EC 3.1.3.2]
114334295: prostatic acid phosphatase [K14410; EC 3.1.3.2]
114337583: prostatic acid phosphatase [K14410; EC 3.1.3.2]
114339718: testicular acid phosphatase homolog [K14410; EC 3.1.3.2]
114342161: prostatic acid phosphatase [K14410; EC 3.1.3.2]
114342162: testicular acid phosphatase homolog isoform X1 [K14410; EC 3.1.3.2]
114342839: lysosomal acid phosphatase [K14410; EC 3.1.3.2]
114342851: testicular acid phosphatase homolog [K14410; EC 3.1.3.2]
114342863: lysosomal acid phosphatase [K14410; EC 3.1.3.2]
114342872: prostatic acid phosphatase [K14410; EC 3.1.3.2]
114342928: venom acid phosphatase Acph-1-like isoform X2 [K14410; EC 3.1.3.2]
114342938: testicular acid phosphatase homolog isoform X1 [K14410; EC 3.1.3.2]
126878426: prostatic acid phosphatase-like [K14410; EC 3.1.3.2]
126878428: prostatic acid phosphatase-like [K14410; EC 3.1.3.2]
126881189: venom acid phosphatase Acph-1-like isoform X1 [K14410; EC 3.1.3.2]
126881395: lysosomal acid phosphatase-like isoform X1 [K14410; EC 3.1.3.2]
126885737: testicular acid phosphatase homolog [K14410; EC 3.1.3.2]
126886324: testicular acid phosphatase homolog [K14410; EC 3.1.3.2]
114327546: sphingomyelin phosphodiesterase isoform X1 [K12350; EC 3.1.4.12]
114334529: sphingomyelin phosphodiesterase-like [K12350; EC 3.1.4.12]
114337213: sphingomyelin phosphodiesterase 1 [K12350; EC 3.1.4.12]
114337214: sphingomyelin phosphodiesterase 1 isoform X1 [K12350; EC 3.1.4.12]
114343276: sphingomyelin phosphodiesterase-like [K12350; EC 3.1.4.12]
126890887: sphingomyelin phosphodiesterase isoform X1 [K12350; EC 3.1.4.12]
114334496: N(4)-(Beta-N-acetylglucosaminyl)-L-asparaginase [K01444; EC 3.5.1.26]
Sap-r (114325531): prosaposin [K12382]
Ppt2 (114324842): lysosomal thioesterase PPT2 homolog [K01074; EC 3.1.2.22]
Ppt1 (126890756): palmitoyl-protein thioesterase 1 [K01074; EC 3.1.2.22]
114331726: uncharacterized protein LOC114331726 isoform X1 [K06528]
126883030: uncharacterized protein LOC126883030 [K06528]
114328502: 23 kDa integral membrane protein isoform X1 [K06497]
114332818: CD63 antigen isoform X1 [K06497]
114336234: CD63 antigen [K06497]
126880025: 23 kDa integral membrane protein-like isoform X1 [K06497]
126880185: CD63 antigen-like isoform X1 [K06497]
126880347: CD63 antigen-like [K06497]
114329376: sensory neuron membrane protein 2 [K12384]
Npc1a (114328011): NPC intracellular cholesterol transporter 1 isoform X1 [K12385]
114331412: NPC intracellular cholesterol transporter 1 homolog 1b isoform X1 [K12385]
114337838: protein patched homolog 1 isoform X1 [K12385]
126886752: NPC intracellular cholesterol transporter 1-like isoform X1 [K12385]
114330369: NPC intracellular cholesterol transporter 2-like [K13443]
114330979: NPC intracellular cholesterol transporter 2 [K13443]
114330981: NPC intracellular cholesterol transporter 2 homolog a [K13443]
114336726: NPC intracellular cholesterol transporter 2 [K13443]
126882820: uncharacterized protein LOC126882820 [K13443]
126882924: uncharacterized protein LOC126882924 [K13443]
126883417: uncharacterized protein LOC126883417 [K13443]
126884684: mite group 2 allergen Gly d 2.02-like [K13443]
Ctns (126882072): cystinosin homolog [K12386]
114325709: putative inorganic phosphate cotransporter [K12301]
MFS10 (114330839): sialin [K12301]
Picot (114331072): putative inorganic phosphate cotransporter isoform X1 [K12301]
114332090: sialin [K12301]
114332091: putative inorganic phosphate cotransporter [K12301]
114336430: putative inorganic phosphate cotransporter isoform X1 [K12301]
114337155: putative inorganic phosphate cotransporter isoform X1 [K12301]
114341662: putative inorganic phosphate cotransporter [K12301]
126882015: putative inorganic phosphate cotransporter [K12301]
126882019: putative inorganic phosphate cotransporter [K12301]
126882022: putative inorganic phosphate cotransporter [K12301]
126886123: putative inorganic phosphate cotransporter [K12301]
126886133: putative inorganic phosphate cotransporter [K12301]
126887899: putative inorganic phosphate cotransporter isoform X1 [K12301]
114336735: protein Malvolio isoform X1 [K21398]
114338218: protein Malvolio [K21398]
126881560: lysosomal-associated transmembrane protein 4B [K12387]
Cln3 (126878552): battenin isoform X1 [K12389]
Cln7 (126888402): major facilitator superfamily domain-containing protein 8 [K12307]
114324836: heparan-alpha-glucosaminide N-acetyltransferase [K10532; EC 2.3.1.78]
114349364: heparan-alpha-glucosaminide N-acetyltransferase isoform X1 [K10532; EC 2.3.1.78]
126887875: formylglycine-generating enzyme-like isoform X1 [K13444; EC 1.8.3.7]
Gnptab (114334078): N-acetylglucosamine-1-phosphotransferase subunits alpha/beta [K08239; EC 2.7.8.17]
114334856: cation-dependent mannose-6-phosphate receptor [K10089]
Chc (114326602): clathrin heavy chain [K04646]
AP-1gamma (126882908): AP-1 complex subunit gamma-1 isoform X1 [K12391]
AP-1-2beta (126879485): AP-1 complex subunit beta-1 [K12392]
AP-1mu (126884641): AP-1 complex subunit mu-1 [K12393]
AP-1sigma (114330071): AP-1 complex subunit sigma-2 isoform X1 [K12394]
garnet (114339188): AP-3 complex subunit delta [K12396]
rb (126893216): AP-3 complex subunit beta-1 [K12397]
carmine (126890553): AP-3 complex subunit mu-1 [K12398]
or (114333827): AP-3 complex subunit sigma-1 [K12399]
Gga (114327405): ADP-ribosylation factor-binding protein GGA1 isoform X1 [K12404]
126885281: lipopolysaccharide-induced tumor necrosis factor-alpha factor-like isoform X1 [K19363]
126883059: MTOR-associated protein MEAK7 [K27947]
